Isopentenyl diphosphate biosynthesis via mevalonate pathway in Achlya hypogyna

Class: Isoprenoid biosynthesis. Proteins placed by automatic annotation (unreviewed entries).

Sub-pathway: isopentenyl diphosphate from (R)-mevalonate
Step 1 of 3: mevalonate kinase (EC 2.7.1.36). Genes: ACHHYP_20156 (A0A1V9Z1Y6)
  (R)-mevalonate + ATP = (R)-5-phosphomevalonate + ADP + H(+) [RHEA:17065]

Not placed at a step:
Other members. Genes: ACHHYP_09100 (A0A1V9YNS4)
